Organism: Liquorilactobacillus sucicola DSM 21376 = JCM 15457. Proteins placed by automatic annotation (unreviewed entries).

Sub-pathway: UMP from uracil
Step 1 of 1: uracil phosphoribosyltransferase (EC 2.4.2.9). Genes: upp (FD15_GL001318, A0A023CWZ6)
  UMP + diphosphate = 5-phospho-alpha-D-ribose 1-diphosphate + uracil [RHEA:13017]

Sub-pathway: UMP from uridine
Step 1 of 1: uridine/cytidine kinase (EC 2.7.1.48). Genes: udk (FD15_GL001865, A0A023CUW3)
  uridine + ATP = UMP + ADP + H(+) [RHEA:16825]
  cytidine + ATP = CMP + ADP + H(+) [RHEA:24674]

Pathway: UMP biosynthesis via salvage pathway (pyrimidine metabolism) in Liquorilactobacillus sucicola DSM 21376 = JCM 15457.
